Biotin biosynthesis in Halomarina sp. BCD28

Genome GCF_024227715.1 (Euryarchaeota); 4 of 8 orthologous groups present.

- UbiE, Ubiquinone/menaquinone biosynthesis C-methylase UbiE/MenG (COG2226): NKG96_RS00810 (WP_254536561.1, 218 aa), NKG96_RS00845 (WP_254536568.1, 236 aa), NKG96_RS01580 (WP_254536714.1, 226 aa), NKG96_RS02300 (WP_254536843.1, 266 aa), NKG96_RS04220 (WP_254537219.1, 224 aa), NKG96_RS04540 (WP_254537286.1, 235 aa), NKG96_RS04910 (WP_254537355.1, 202 aa), NKG96_RS05325 (WP_254537434.1, 263 aa), NKG96_RS08785 (WP_254534552.1, 182 aa), NKG96_RS09110 (WP_254534617.1, 208 aa), NKG96_RS10180 (WP_254534834.1, 214 aa), NKG96_RS13700 (WP_254535541.1, 197 aa), NKG96_RS15395 (WP_254536054.1, 221 aa), NKG96_RS18240 (WP_254538209.1, 243 aa), NKG96_RS18635 (WP_254538287.1, 446 aa), NKG96_RS18810 (WP_254538320.1, 205 aa), NKG96_RS19505 (WP_254538756.1, 194 aa), NKG96_RS19670 (WP_254538786.1, 289 aa)
- CypX, Cytochrome P450 (COG2124; EC 1.14.14.46): NKG96_RS11460 (WP_254535073.1, 454 aa), NKG96_RS13930 (WP_254535586.1, 399 aa), NKG96_RS14530 (WP_254535787.1, 143 aa), NKG96_RS19970 (WP_254538689.1, 446 aa)
  a C2-C8-saturated long-chain fatty acyl-[ACP] + 2 reduced [flavodoxin] + 3 O2 = 6-carboxyhexanoyl-[ACP] + a fatty aldehyde + 2 oxidized [flavodoxin] + 3 H2O + 3 H(+)
- BioA, Adenosylmethionine-8-amino-7-oxononanoate aminotransferase (COG0161; EC 2.6.1.62): NKG96_RS07375 (WP_254537877.1, 442 aa)
  (8S)-8-amino-7-oxononanoate + S-adenosyl-L-methionine = S-adenosyl-4-methylsulfanyl-2-oxobutanoate + (7R,8S)-7,8-diammoniononanoate
- BirA2, Biotin-protein ligase (COG0340; EC 6.3.4.15): NKG96_RS04935 (WP_254537359.1, 302 aa), NKG96_RS11565 (WP_254535094.1, 329 aa)
  biotin + L-lysyl-[protein] + ATP = N(6)-biotinyl-L-lysyl-[protein] + AMP + diphosphate + H(+)
Not found in this genome: BioW (COG1424), BioF (COG0156), BioD (COG0132), BioB (COG0502)
